UMP biosynthesis via de novo pathway in Platysternon megacephalum

Class: Pyrimidine metabolism. Proteins placed by automatic annotation (unreviewed entries).

Sub-pathway: (S)-dihydroorotate from bicarbonate
Step 2 of 3: aspartate carbamoyltransferase (EC 2.1.3.2); carbamoyl-phosphate synthase (glutamine-hydrolyzing) (EC 6.3.5.5); carbamoyl-phosphate synthase (ammonia) (EC 6.3.4.16). Genes: DR999_PMT19888 (A0A4D9DL46)
  carbamoyl phosphate + L-aspartate = N-carbamoyl-L-aspartate + phosphate + H(+) [RHEA:20013]
  hydrogencarbonate + L-glutamine + 2 ATP + H2O = carbamoyl phosphate + L-glutamate + 2 ADP + phosphate + 2 H(+) [RHEA:18633]
  hydrogencarbonate + NH4(+) + 2 ATP = carbamoyl phosphate + 2 ADP + phosphate + 2 H(+) [RHEA:18029]

Sub-pathway: orotate from (S)-dihydroorotate (quinone route)
Step 1 of 1: dihydroorotate dehydrogenase (quinone) (EC 1.3.5.2). Genes: DR999_PMT13691 (A0A4D9E2U7)
  (S)-dihydroorotate + a quinone = orotate + a quinol [RHEA:30187]

Not placed at a step:
Other members. Genes: DR999_PMT23693 (A0A4D9DBV3)
